Protein sumoylation in Fomitopsis schrenkii

Class: Protein modification. Proteins placed by automatic annotation (unreviewed entries).

Other members. Genes: FOMPIDRAFT_1046334 (S8EKK3), FOMPIDRAFT_1165744 (S8F9G3), FOMPIDRAFT_1027429 (S8FVY6)
